A KEGG organism pathway
Organism: Salinivibrio costicola (Prokaryotes > Bacteria > other Gammaproteobacteria > Salinivibrio)
Projected from a reference pathway through KEGG orthologs, so not all of it need apply to this organism.

Reaction sequence 1:
Step 1: 5-Phospho-alpha-D-ribose 1-diphosphate + L-Glutamine => 5-Phosphoribosylamine. 5-Phosphoribosylamine + Diphosphate + L-Glutamate <=> L-Glutamine + 5-Phospho-alpha-D-ribose 1-diphosphate + H2O (R01072, EC 2.4.2.14). Catalysed by amidophosphoribosyltransferase: purF (HBA18_09965).
Step 2: 5-Phosphoribosylamine => 5'-Phosphoribosylglycinamide. ATP + 5-Phosphoribosylamine + Glycine <=> ADP + Orthophosphate + 5'-Phosphoribosylglycinamide (R04144, EC 6.3.4.13). Catalysed by phosphoribosylamine---glycine ligase: purD (HBA18_12575).
Step 3: 5'-Phosphoribosylglycinamide => 5'-Phosphoribosyl-N-formylglycinamide. 10-Formyltetrahydrofolate + 5'-Phosphoribosylglycinamide <=> Tetrahydrofolate + 5'-Phosphoribosyl-N-formylglycinamide (R04325, EC 2.1.2.2). Catalysed by phosphoribosylglycinamide formyltransferase 1: purN (HBA18_03670).
Step 4: 5'-Phosphoribosyl-N-formylglycinamide => 2-(Formamido)-N1-(5'-phosphoribosyl)acetamidine. ATP + 5'-Phosphoribosyl-N-formylglycinamide + L-Glutamine + H2O <=> ADP + Orthophosphate + 2-(Formamido)-N1-(5'-phosphoribosyl)acetamidine + L-Glutamate (R04463, EC 6.3.5.3). Catalysed by phosphoribosylformylglycinamidine synthase: purL (HBA18_10495).
Step 5: 2-(Formamido)-N1-(5'-phosphoribosyl)acetamidine => Aminoimidazole ribotide. ATP + 2-(Formamido)-N1-(5'-phosphoribosyl)acetamidine <=> ADP + Orthophosphate + Aminoimidazole ribotide (R04208, EC 6.3.3.1). Catalysed by phosphoribosylformylglycinamidine cyclo-ligase: purM (HBA18_03675).
Step 6: Aminoimidazole ribotide => 5-Carboxyamino-1-(5-phospho-D-ribosyl)imidazole. ATP + Aminoimidazole ribotide + HCO3- <=> ADP + Orthophosphate + 5-Carboxyamino-1-(5-phospho-D-ribosyl)imidazole (R07404, EC 6.3.4.18). Catalysed by 5-(carboxyamino)imidazole ribonucleotide synthase: HBA18_13210.
Step 7: 5-Carboxyamino-1-(5-phospho-D-ribosyl)imidazole <=> 1-(5-Phospho-D-ribosyl)-5-amino-4-imidazolecarboxylate (R07405, EC 5.4.99.18). Catalysed by 5-(carboxyamino)imidazole ribonucleotide mutase: purE (HBA18_13205).
Step 8: 1-(5-Phospho-D-ribosyl)-5-amino-4-imidazolecarboxylate <=> 1-(5'-Phosphoribosyl)-5-amino-4-(N-succinocarboxamide)-imidazole. ATP + 1-(5-Phospho-D-ribosyl)-5-amino-4-imidazolecarboxylate + L-Aspartate <=> ADP + Orthophosphate + 1-(5'-Phosphoribosyl)-5-amino-4-(N-succinocarboxamide)-imidazole (R04591, EC 6.3.2.6). Catalysed by phosphoribosylaminoimidazole-succinocarboxamide synthase: purC (HBA18_03955).
Step 9: 1-(5'-Phosphoribosyl)-5-amino-4-(N-succinocarboxamide)-imidazole <=> 1-(5'-Phosphoribosyl)-5-amino-4-imidazolecarboxamide. 1-(5'-Phosphoribosyl)-5-amino-4-(N-succinocarboxamide)-imidazole <=> Fumarate + 1-(5'-Phosphoribosyl)-5-amino-4-imidazolecarboxamide (R04559, EC 4.3.2.2). Catalysed by adenylosuccinate lyase: purB (HBA18_09445).
Step 10: 1-(5'-Phosphoribosyl)-5-amino-4-imidazolecarboxamide => 1-(5'-Phosphoribosyl)-5-formamido-4-imidazolecarboxamide. 10-Formyltetrahydrofolate + 1-(5'-Phosphoribosyl)-5-amino-4-imidazolecarboxamide <=> Tetrahydrofolate + 1-(5'-Phosphoribosyl)-5-formamido-4-imidazolecarboxamide (R04560, EC 2.1.2.3). Catalysed by phosphoribosylaminoimidazolecarboxamide formyltransferase / IMP cyclohydrolase: purH (HBA18_12570).
Step 11: 1-(5'-Phosphoribosyl)-5-formamido-4-imidazolecarboxamide <=> IMP. IMP + H2O <=> 1-(5'-Phosphoribosyl)-5-formamido-4-imidazolecarboxamide (R01127, EC 3.5.4.10). Catalysed by phosphoribosylaminoimidazolecarboxamide formyltransferase / IMP cyclohydrolase: purH.

Reaction sequence 2:
Step 1: IMP => Xanthosine 5'-phosphate. IMP + NAD+ + H2O <=> Xanthosine 5'-phosphate + NADH + H+ (R01130, EC 1.1.1.205). Catalysed by IMP dehydrogenase: guaB (HBA18_10550).
Step 2: Xanthosine 5'-phosphate => GMP. ATP + Xanthosine 5'-phosphate + Ammonia <=> AMP + Diphosphate + GMP (R01230, EC 6.3.5.2). Catalysed by GMP synthase (glutamine-hydrolysing): guaA (HBA18_10545), HBA18_16300. Alternatively: ATP + Xanthosine 5'-phosphate + L-Glutamine + H2O <=> AMP + Diphosphate + GMP + L-Glutamate (R01231, EC 6.3.5.2). Catalysed by GMP synthase (glutamine-hydrolysing): guaA, HBA18_16300.
Step 3: GMP <=> GDP. ATP + GMP <=> ADP + GDP (R00332, EC 2.7.4.8). Catalysed by guanylate kinase: gmk (HBA18_00610).
Step 4: GDP <=> GTP. ATP + GDP <=> ADP + GTP (R00330, EC 2.7.4.6). Catalysed by nucleoside-diphosphate kinase: ndk (HBA18_10600).

Reaction sequence 3:
Step 1: IMP => N6-(1,2-Dicarboxyethyl)-AMP. GTP + IMP + L-Aspartate <=> GDP + Orthophosphate + N6-(1,2-Dicarboxyethyl)-AMP (R01135, EC 6.3.4.4). Catalysed by adenylosuccinate synthase: HBA18_12205.
Step 2: N6-(1,2-Dicarboxyethyl)-AMP => AMP. N6-(1,2-Dicarboxyethyl)-AMP <=> Fumarate + AMP (R01083, EC 4.3.2.2). Catalysed by adenylosuccinate lyase: purB.
Step 3: AMP <=> ADP. ATP + AMP <=> 2 ADP (R00127, EC 2.7.4.3). Catalysed by adenylate kinase: adk (HBA18_04835).
Step 4: ADP <=> ATP. ATP + NDP <=> ADP + Nucleoside triphosphate (R00331, EC 2.7.4.6). Catalysed by nucleoside-diphosphate kinase: ndk.

Reaction sequence 4:
Step 1: ADP => dADP. dADP + Thioredoxin disulfide + H2O <=> Thioredoxin + ADP (R02017, EC 1.17.4.1). Catalysed by ribonucleoside-diphosphate reductase alpha chain: nrdA (HBA18_05275); ribonucleoside-diphosphate reductase beta chain: nrdB (HBA18_05270).
Step 2: dADP <=> dATP. ATP + dADP <=> ADP + dATP (R01137, EC 2.7.4.6). Catalysed by nucleoside-diphosphate kinase: ndk.
Step 3: New starting compound: GDP => dGDP. dGDP + Thioredoxin disulfide + H2O <=> GDP + Thioredoxin (R02019, EC 1.17.4.1). Catalysed by ribonucleoside-diphosphate reductase alpha chain: nrdA; ribonucleoside-diphosphate reductase beta chain: nrdB.
Step 4: dGDP <=> dGTP. ATP + dGDP <=> ADP + dGTP (R01857, EC 2.7.4.6). Catalysed by nucleoside-diphosphate kinase: ndk.
Step 5: New starting compound: CDP => dCDP. dCDP + Thioredoxin disulfide + H2O <=> Thioredoxin + CDP (R02024, EC 1.17.4.1). Catalysed by ribonucleoside-diphosphate reductase alpha chain: nrdA; ribonucleoside-diphosphate reductase beta chain: nrdB.
Step 6: dCDP => dCTP. ATP + dCDP <=> ADP + dCTP (R02326, EC 2.7.4.6). Catalysed by nucleoside-diphosphate kinase: ndk.
Step 7: New starting compound: UDP => dUDP. dUDP + Thioredoxin disulfide + H2O <=> Thioredoxin + UDP (R02018, EC 1.17.4.1). Catalysed by ribonucleoside-diphosphate reductase alpha chain: nrdA; ribonucleoside-diphosphate reductase beta chain: nrdB.
Step 8: dUDP => dUTP. ATP + dUDP <=> ADP + dUTP (R02331, EC 2.7.4.6). Catalysed by nucleoside-diphosphate kinase: ndk.

Reaction sequence 5 (genes listed for only part of it):
Step 1: AMP => IMP. Reaction R00181. No gene is listed for this step.
Step 2: IMP => Inosine. IMP + H2O <=> Inosine + Orthophosphate (R01126, EC 3.1.3.5). Catalysed by 5'-nucleotidase: HBA18_13990; 5'/3'-nucleotidase: surE (HBA18_02990); 5'-nucleotidase / UDP-sugar diphosphatase: HBA18_04215.
Step 3: From the substrate of step 1: AMP => Adenosine. AMP + H2O <=> Adenosine + Orthophosphate (R00183, EC 3.1.3.5). Catalysed by 5'-nucleotidase: HBA18_13990; 5'/3'-nucleotidase: surE; 5'-nucleotidase / UDP-sugar diphosphatase: HBA18_04215.
Step 4: Adenosine => Inosine. Adenosine + H2O <=> Inosine + Ammonia (R01560, EC 3.5.4.4). Catalysed by adenosine deaminase: add (HBA18_12915); purine-nucleoside/S-methyl-5'-thioadenosine phosphorylase / adenosine deaminase: pgeF (HBA18_01495).
Step 5: Inosine <=> Hypoxanthine. Inosine + Orthophosphate <=> Hypoxanthine + alpha-D-Ribose 1-phosphate (R01863, EC 2.4.2.1). Catalysed by purine-nucleoside phosphorylase: deoD (HBA18_15600); purine-nucleoside/S-methyl-5'-thioadenosine phosphorylase / adenosine deaminase: pgeF.
Step 6: Hypoxanthine => Xanthine. Reaction R01768 or R01769. No gene is listed for this step.
Step 7: Xanthine => Urate. Reaction R02103 or R02107. No gene is listed for this step.

Reaction sequence 6 (genes listed for only part of it):
Step 1: GMP => Guanosine. GMP + H2O <=> Guanosine + Orthophosphate (R01227, EC 3.1.3.5). Catalysed by 5'-nucleotidase: HBA18_13990; 5'/3'-nucleotidase: surE; 5'-nucleotidase / UDP-sugar diphosphatase: HBA18_04215.
Step 2: Guanosine <=> Guanine. Guanosine + Orthophosphate <=> Guanine + alpha-D-Ribose 1-phosphate (R02147, EC 2.4.2.1). Catalysed by purine-nucleoside phosphorylase: deoD; purine-nucleoside/S-methyl-5'-thioadenosine phosphorylase / adenosine deaminase: pgeF.
Step 3: Guanine => Xanthine. Reaction R01676. No gene is listed for this step.
Step 4: Xanthine => Urate. Reaction R02103 or R02107. No gene is listed for this step.

Further reactions:
D-Ribose 5-phosphate => 5-Phospho-alpha-D-ribose 1-diphosphate. ATP + D-Ribose 5-phosphate <=> AMP + 5-Phospho-alpha-D-ribose 1-diphosphate (R01049, EC 2.7.6.1). Catalysed by ribose-phosphate pyrophosphokinase: HBA18_04150.
1-(5'-Phosphoribosyl)-5-amino-4-imidazolecarboxamide <=> 5-Amino-4-imidazolecarboxyamide. 1-(5'-Phosphoribosyl)-5-amino-4-imidazolecarboxamide + Diphosphate <=> 5-Amino-4-imidazolecarboxyamide + 5-Phospho-alpha-D-ribose 1-diphosphate (R04378, EC 2.4.2.7). Catalysed by adenine phosphoribosyltransferase: apt (HBA18_04805).
AMP => Adenine. AMP + H2O <=> Adenine + D-Ribose 5-phosphate (R00182, EC 3.2.2.4). Catalysed by pyrimidine/purine-5'-nucleotide nucleosidase: HBA18_03350.
Hypoxanthine => IMP. IMP + Diphosphate <=> Hypoxanthine + 5-Phospho-alpha-D-ribose 1-diphosphate (R01132, EC 2.4.2.8). Catalysed by hypoxanthine phosphoribosyltransferase: hpt (HBA18_02450).
Adenine <=> Deoxyadenosine. Deoxyadenosine + Orthophosphate <=> Adenine + 2-Deoxy-D-ribose 1-phosphate (R02557, EC 2.4.2.1). Catalysed by purine-nucleoside phosphorylase: deoD.
dAMP <=> dADP. ATP + dAMP <=> ADP + dADP (R01547, EC 2.7.4.3). Catalysed by adenylate kinase: adk.
dAMP <=> Deoxyadenosine. dAMP + H2O <=> Deoxyadenosine + Orthophosphate (R02088, EC 3.1.3.5, 3.1.3.89). Catalysed by 5'-nucleotidase: HBA18_13990; 5'/3'-nucleotidase: surE; 5'-deoxynucleotidase: yfbR (HBA18_09890); 5'-nucleotidase / UDP-sugar diphosphatase: HBA18_04215.
Deoxyadenosine => Deoxyinosine. Deoxyadenosine + H2O <=> Deoxyinosine + Ammonia (R02556, EC 3.5.4.4). Catalysed by adenosine deaminase: add.
Deoxyinosine <=> Hypoxanthine. Deoxyinosine + Orthophosphate <=> Hypoxanthine + 2-Deoxy-D-ribose 1-phosphate (R02748, EC 2.4.2.1). Catalysed by purine-nucleoside phosphorylase: deoD.
AMP <=> Adenine. AMP + Diphosphate <=> Adenine + 5-Phospho-alpha-D-ribose 1-diphosphate (R00190, EC 2.4.2.7). Catalysed by adenine phosphoribosyltransferase: apt.
Inosine <=> IMP. ATP + Inosine <=> ADP + IMP (R01131, EC 2.7.1.73). Catalysed by inosine kinase: HBA18_04845.
Adenosine <=> Adenine. Adenosine + Orthophosphate <=> Adenine + alpha-D-Ribose 1-phosphate (R01561, EC 2.4.2.1). Catalysed by purine-nucleoside phosphorylase: deoD; purine-nucleoside/S-methyl-5'-thioadenosine phosphorylase / adenosine deaminase: pgeF.
Xanthine => Xanthosine 5'-phosphate. Xanthosine 5'-phosphate + Diphosphate <=> Xanthine + 5-Phospho-alpha-D-ribose 1-diphosphate (R02142, EC 2.4.2.22, 2.4.2.8). Catalysed by hypoxanthine phosphoribosyltransferase: hpt; xanthine phosphoribosyltransferase: gpt (HBA18_03815).
Xanthosine 5'-phosphate => Xanthosine. Xanthosine 5'-phosphate + H2O <=> Xanthosine + Orthophosphate (R02719, EC 3.1.3.5). Catalysed by 5'-nucleotidase: HBA18_13990; 5'/3'-nucleotidase: surE; 5'-nucleotidase / UDP-sugar diphosphatase: HBA18_04215.
Xanthosine <=> Xanthine. Xanthosine + Orthophosphate <=> Xanthine + alpha-D-Ribose 1-phosphate (R02297, EC 2.4.2.1). Catalysed by purine-nucleoside phosphorylase: deoD.
Carbamoyl phosphate => HCO3- + Ammonia. ATP + Ammonia + HCO3- <=> ADP + Carbamoyl phosphate + H2O (R00150, EC 2.7.2.2). Catalysed by carbamate kinase: arcC (HBA18_11590).
P1,P4-Bis(5'-adenosyl)tetraphosphate => ADP. P1,P4-Bis(5'-adenosyl)tetraphosphate + H2O <=> 2 ADP (R00125, EC 3.6.1.41). Catalysed by bis(5'-nucleosyl)-tetraphosphatase (symmetrical): apaH (HBA18_11875).
ATP => AMP. ATP + H2O <=> AMP + Diphosphate (R00087, EC 3.6.1.9). Catalysed by nucleoside triphosphate diphosphatase: mazG (HBA18_02955).
ATP => 3',5'-Cyclic AMP. ATP <=> 3',5'-Cyclic AMP + Diphosphate (R00089, EC 4.6.1.1). Catalysed by adenylate cyclase, class 1: HBA18_13045.
3',5'-Cyclic AMP => AMP. 3',5'-Cyclic AMP + H2O <=> AMP (R00191, EC 3.1.4.53). Catalysed by 3',5'-cyclic-AMP phosphodiesterase: cpdA (HBA18_11635).
ATP => dATP. ATP + Formate <=> dATP + CO2 + H2O (R11634, EC 1.1.98.6). Catalysed by ribonucleoside-triphosphate reductase (formate): nrdD (HBA18_13915).
GMP <=> Guanosine. ATP + Guanosine <=> ADP + GMP (R01228, EC 2.7.1.73). Catalysed by inosine kinase: HBA18_04845.
Guanine => GMP. GMP + Diphosphate <=> Guanine + 5-Phospho-alpha-D-ribose 1-diphosphate (R01229, EC 2.4.2.22, 2.4.2.8). Catalysed by hypoxanthine phosphoribosyltransferase: hpt; xanthine phosphoribosyltransferase: gpt.
dGTP => dGMP. dGTP + H2O <=> dGMP + Diphosphate (R01855, EC 3.6.1.-). Catalysed by XTP/dITP diphosphohydrolase: rdgB (HBA18_11495).
dGMP <=> Deoxyguanosine. dGMP + H2O <=> Deoxyguanosine + Orthophosphate (R01968, EC 3.1.3.5, 3.1.3.89). Catalysed by 5'-nucleotidase: HBA18_13990; 5'/3'-nucleotidase: surE; 5'-deoxynucleotidase: yfbR; 5'-nucleotidase / UDP-sugar diphosphatase: HBA18_04215.
dGMP <=> dGDP. ATP + dGMP <=> ADP + dGDP (R02090, EC 2.7.4.8). Catalysed by guanylate kinase: gmk.
N6-Succino-2-amino-2'-deoxyadenylate => dZMP. N6-Succino-2-amino-2'-deoxyadenylate <=> dZMP + Fumarate (R12851, EC 4.3.2.2). Catalysed by adenylosuccinate lyase: purB.
dZMP => dZDP. dZMP + ATP <=> dZDP + ADP (R12852, EC 2.7.4.8). Catalysed by guanylate kinase: gmk.
dZDP => dZTP. dZDP + ATP <=> dZTP + ADP (R12853, EC 2.7.4.6). Catalysed by nucleoside-diphosphate kinase: ndk.
Deoxyguanosine <=> Guanine. Deoxyguanosine + Orthophosphate <=> Guanine + 2-Deoxy-D-ribose 1-phosphate (R01969, EC 2.4.2.1). Catalysed by purine-nucleoside phosphorylase: deoD.
dGTP => Deoxyguanosine. dGTP + H2O <=> Deoxyguanosine + Triphosphate (R01856, EC 3.1.5.1). Catalysed by dGTPase: HBA18_09885, dgt (HBA18_10535), dgt (HBA18_10930).
GTP => GMP. GTP + H2O <=> GMP + Diphosphate (R00426, EC 3.6.1.9). Catalysed by nucleoside triphosphate diphosphatase: mazG.
GTP => Guanosine 3'-diphosphate 5'-triphosphate. ATP + GTP <=> AMP + Guanosine 3'-diphosphate 5'-triphosphate (R00429, EC 2.7.6.5). Catalysed by GTP pyrophosphokinase: relA (HBA18_02950); GTP diphosphokinase / guanosine-3',5'-bis(diphosphate) 3'-diphosphatase: spoT (HBA18_00600).
Guanosine 3'-diphosphate 5'-triphosphate <=> Guanosine 3',5'-bis(diphosphate). Guanosine 3'-diphosphate 5'-triphosphate + H2O <=> Guanosine 3',5'-bis(diphosphate) + Orthophosphate (R03409, EC 3.6.1.11, 3.6.1.40). Catalysed by exopolyphosphatase / guanosine-5'-triphosphate,3'-diphosphate pyrophosphatase: ppx (HBA18_10750), gppA (HBA18_00280).
Guanosine 3',5'-bis(diphosphate) <=> GDP. Guanosine 3',5'-bis(diphosphate) + H2O <=> GDP + Diphosphate (R00336, EC 3.1.7.2). Catalysed by GTP diphosphokinase / guanosine-3',5'-bis(diphosphate) 3'-diphosphatase: spoT.
GTP => 3',5'-Cyclic GMP. GTP <=> 3',5'-Cyclic GMP + Diphosphate (R00434, EC 4.6.1.1). Catalysed by adenylate cyclase, class 1: HBA18_13045.
GTP => dGTP. GTP + Formate <=> dGTP + CO2 + H2O (R11633, EC 1.1.98.6). Catalysed by ribonucleoside-triphosphate reductase (formate): nrdD.
ITP => IDP. ITP + H2O <=> IDP + Orthophosphate (R00719, EC 3.6.1.73). Catalysed by inosine/xanthosine triphosphatase: yjjX (HBA18_10970).
IDP <=> ITP. ATP + IDP <=> ADP + ITP (R00722, EC 2.7.4.6). Catalysed by nucleoside-diphosphate kinase: ndk.
ITP => IMP. ITP + H2O <=> IMP + Diphosphate (R00720, EC 3.6.1.66). Catalysed by XTP/dITP diphosphohydrolase: rdgB; nucleoside triphosphate diphosphatase: mazG.
ADP-ribose => D-Ribose 5-phosphate. ADP-ribose + H2O <=> AMP + D-Ribose 5-phosphate (R01054, EC 3.6.1.13, 3.6.1.-). Catalysed by ADP-ribose diphosphatase: nudF (HBA18_11645), HBA18_14230; ADP compounds hydrolase: nudE (HBA18_12780).
alpha-D-Ribose 1-phosphate <=> D-Ribose 5-phosphate (R01057, EC 5.4.2.2, 5.4.2.7). Catalysed by phosphoglucomutase: pgm (HBA18_04915); phosphopentomutase: HBA18_11020.
XTP => Xanthosine 5'-phosphate. XTP + H2O <=> Xanthosine 5'-phosphate + Diphosphate (R02720, EC 3.6.1.66). Catalysed by XTP/dITP diphosphohydrolase: rdgB.
dIDP <=> dITP. ATP + dIDP <=> ADP + dITP (R03530, EC 2.7.4.6). Catalysed by nucleoside-diphosphate kinase: ndk.
dITP => 2'-Deoxyinosine 5'-phosphate. dITP + H2O <=> 2'-Deoxyinosine 5'-phosphate + Diphosphate (R03531, EC 3.6.1.66). Catalysed by XTP/dITP diphosphohydrolase: rdgB.
2',3'-Cyclic AMP => 3'-AMP. 2',3'-Cyclic AMP + H2O <=> 3'-AMP (R03537, EC 3.1.4.16). Catalysed by 2',3'-cyclic-nucleotide 2'-phosphodiesterase / 3'-nucleotidase: HBA18_12035.
3'-AMP => Adenosine. 3'-AMP + H2O <=> Adenosine + Orthophosphate (R01562, EC 3.1.3.6). Catalysed by 2',3'-cyclic-nucleotide 2'-phosphodiesterase / 3'-nucleotidase: HBA18_12035; 5'/3'-nucleotidase: surE.
2',3'-Cyclic GMP => Guanosine 3'-phosphate. 2',3'-Cyclic GMP + H2O <=> Guanosine 3'-phosphate (R05135, EC 3.1.4.16). Catalysed by 2',3'-cyclic-nucleotide 2'-phosphodiesterase / 3'-nucleotidase: HBA18_12035.
Guanosine 3'-phosphate => Guanosine. Guanosine 3'-phosphate + H2O <=> Guanosine + Orthophosphate (R02148, EC 3.1.3.6). Catalysed by 2',3'-cyclic-nucleotide 2'-phosphodiesterase / 3'-nucleotidase: HBA18_12035; 5'/3'-nucleotidase: surE.
Sulfate => Adenylyl sulfate. ATP + Sulfate <=> Diphosphate + Adenylyl sulfate (R00529, EC 2.7.7.4). Catalysed by sulfate adenylyltransferase subunit 1: cysN (HBA18_12020); sulfate adenylyltransferase subunit 2: cysD (HBA18_12025).
Adenylyl sulfate => 3'-Phosphoadenylyl sulfate. ATP + Adenylyl sulfate <=> ADP + 3'-Phosphoadenylyl sulfate (R00509, EC 2.7.1.25). Catalysed by adenylylsulfate kinase: cysC (HBA18_12010).

The pathway described above: Purine metabolism - Salinivibrio costicola
KEGG pathway scot00230
Class: Metabolism > Nucleotide metabolism

Modules complete in this genome:
De novo purine biosynthesis, PRPP + glutamine => IMP (M00048)
Adenine ribonucleotide biosynthesis, IMP => ADP,ATP (M00049)
Guanine ribonucleotide biosynthesis, IMP => GDP,GTP (M00050)
Deoxyribonucleotide biosynthesis, ADP/GDP/CDP/UDP => dATP/dGTP/dCTP/dUTP (M00053)
PRPP biosynthesis, ribose-5P => PRPP (M00005)
